L-valine degradation in Polymorphobacter multimanifer

Class: Amino-acid degradation. Proteins placed by automatic annotation (unreviewed entries).

Member: 3-hydroxyisobutyrate dehydrogenase (EC 1.1.1.31). Genes: FHS79_002465 (A0A841L774)
  3-hydroxy-2-methylpropanoate + NAD(+) = 2-methyl-3-oxopropanoate + NADH + H(+) [RHEA:17681]
